# Photosynthesis > photophosphorylation > photosystem II > assembly

Organism: Aegilops tauschii
Source: MapMan bin assignment (PLAZA 5.0)

Photosynthesis > photophosphorylation > photosystem II > assembly > assembly factor (LPA1) (1):
AET3Gv20261400

Photosynthesis > photophosphorylation > photosystem II > assembly > assembly factor (Psb29) (1):
AET2Gv20434700

Photosynthesis > photophosphorylation > photosystem II > assembly > assembly factor (Psb32) (1):
AET1Gv20611500

Photosynthesis > photophosphorylation > photosystem II > assembly > stabilizing factor (Psb33) (1):
AET4Gv20185400

Photosynthesis > photophosphorylation > photosystem II > assembly > assembly factor (PAM68) (1):
- AET4Gv20685000

Photosynthesis > photophosphorylation > photosystem II > assembly > assembly factor (RBD1) (1):
- AET5Gv20225500

Photosynthesis > photophosphorylation > photosystem II > assembly > chaperone-like assembly factor (SCO2/CYO1) (1):
- AET5Gv20569800

Photosynthesis > photophosphorylation > photosystem II > assembly > assembly factor (TerC) (1):
- AET1Gv20135300

Photosynthesis > photophosphorylation > photosystem II > assembly > assembly factor (LTO1) (1):
AET4Gv20771900

Photosynthesis > photophosphorylation > photosystem II > assembly > psbA-translation activator (HCF173) (1):
AET7Gv21004400

Photosynthesis > photophosphorylation > photosystem II > assembly > assembly factor (LPA2) (1):
AET6Gv20205800

Photosynthesis > photophosphorylation > photosystem II > assembly > psbJ/psbN-translation activator (LPE1) (1):
AET3Gv20866500

Photosynthesis > photophosphorylation > photosystem II > assembly > assembly factor (PsbN) (8):
AET1Gv20448100, AET1Gv20470200, AET1Gv20566100, AET2Gv20442700, AET3Gv21010100, AET4Gv20045400, AET4Gv20085900, AET5Gv21238800

Photosynthesis > photophosphorylation > photosystem II > assembly > thioredoxin (TRX-M) (5):
AET2Gv20686300, AET5Gv20307400, AET7Gv21354900, AET2Gv20833100, AET7Gv21356600

Photosynthesis > photophosphorylation > photosystem II > assembly > LHCII-stabilizing factor  (SEP3) (1):
- AET6Gv20210400

Photosynthesis > photophosphorylation > photosystem II > assembly > membrane fusion protein (VIPP) (1):
AET3Gv20912900

Photosynthesis > photophosphorylation > photosystem II > assembly > thylakoid biogenesis factor (CPSFL1) (1):
AET7Gv21127500

Photosynthesis > photophosphorylation > photosystem II > assembly > protein-folding catalyst (FKBP20-2) (1):
AET2Gv20500200

Photosynthesis > photophosphorylation > photosystem II > assembly > assembly factor (LPA3) (1):
AET6Gv20119300

Photosynthesis > photophosphorylation > photosystem II > assembly > assembly factor (HCF136) (1):
- AET7Gv21350500

Photosynthesis > photophosphorylation > photosystem II > assembly > assembly factor (HCF243) (1):
AET1Gv20962000

Photosynthesis > photophosphorylation > photosystem II > assembly > HCF244-OHP assembly factor complex (3):
- AET3Gv20525200
- AET7Gv20671000
- AET6Gv20986600

Photosynthesis > photophosphorylation > photosystem II > assembly > regulatory protein (Psb28) (2):
- AET3Gv20810100
- AET5Gv21150700

Identifier: 1.1.1.3
Parent bin: Photosynthesis > photophosphorylation > photosystem II
Child terms with annotated genes: Photosynthesis > photophosphorylation > photosystem II > assembly > assembly factor (LPA1) (1); Photosynthesis > photophosphorylation > photosystem II > assembly > assembly factor (Psb29) (1); Photosynthesis > photophosphorylation > photosystem II > assembly > assembly factor (Psb32) (1); Photosynthesis > photophosphorylation > photosystem II > assembly > stabilizing factor (Psb33) (1); Photosynthesis > photophosphorylation > photosystem II > assembly > assembly factor (PAM68) (1); Photosynthesis > photophosphorylation > photosystem II > assembly > assembly factor (RBD1) (1); Photosynthesis > photophosphorylation > photosystem II > assembly > chaperone-like assembly factor (SCO2/CYO1) (1); Photosynthesis > photophosphorylation > photosystem II > assembly > assembly factor (TerC) (1); Photosynthesis > photophosphorylation > photosystem II > assembly > assembly factor (LTO1) (1); Photosynthesis > photophosphorylation > photosystem II > assembly > psbA-translation activator (HCF173) (1); Photosynthesis > photophosphorylation > photosystem II > assembly > assembly factor (LPA2) (1); Photosynthesis > photophosphorylation > photosystem II > assembly > psbJ/psbN-translation activator (LPE1) (1); Photosynthesis > photophosphorylation > photosystem II > assembly > assembly factor (PsbN) (8); Photosynthesis > photophosphorylation > photosystem II > assembly > thioredoxin (TRX-M) (5); Photosynthesis > photophosphorylation > photosystem II > assembly > LHCII-stabilizing factor  (SEP3) (1); Photosynthesis > photophosphorylation > photosystem II > assembly > membrane fusion protein (VIPP) (1); Photosynthesis > photophosphorylation > photosystem II > assembly > thylakoid biogenesis factor (CPSFL1) (1); Photosynthesis > photophosphorylation > photosystem II > assembly > protein-folding catalyst (FKBP20-2) (1); Photosynthesis > photophosphorylation > photosystem II > assembly > assembly factor (LPA3) (1); Photosynthesis > photophosphorylation > photosystem II > assembly > assembly factor (HCF136) (1); Photosynthesis > photophosphorylation > photosystem II > assembly > assembly factor (HCF243) (1); Photosynthesis > photophosphorylation > photosystem II > assembly > HCF244-OHP assembly factor complex (3); Photosynthesis > photophosphorylation > photosystem II > assembly > regulatory protein (Psb28) (2)
